A KEGG organism pathway
Organism: Acinetobacter corruptisaponis (Prokaryotes > Bacteria > other Gammaproteobacteria > Acinetobacter)
Genes are placed on KEGG's reference pathway by orthology. The organism may not use every step.
Only part of this genome's gene assignments is listed here.

Reactions:
D-Mannose 6-phosphate <=> D-Mannose 1-phosphate (R01818, EC 5.4.2.8). Catalysed by phosphomannomutase: QLH32_10425; phosphomannomutase / phosphoglucomutase: QLH32_15505.
D-Fructose 1,6-bisphosphate <=> D-Glyceraldehyde 3-phosphate. D-Fructose 1,6-bisphosphate <=> Glycerone phosphate + D-Glyceraldehyde 3-phosphate (R01068, EC 4.1.2.13). Catalysed by fructose-bisphosphate aldolase, class II: fba (QLH32_02920).
D-Glyceraldehyde 3-phosphate <=> Glycerone phosphate (R01015, EC 5.3.1.1). Catalysed by triosephosphate isomerase (TIM): tpiA (QLH32_09195).
D-Fructose 1-phosphate <=> Glycerone phosphate + D-Glyceraldehyde (R02568, EC 4.1.2.13). Catalysed by fructose-bisphosphate aldolase, class II: fba.

This pathway is Fructose and mannose metabolism - Acinetobacter corruptisaponis.
KEGG pathway acot00051
Class: Metabolism > Carbohydrate metabolism
